heme a biosynthesis

Organism: Brassica oleracea var. oleracea
Source: Boleracea_oleraceaCyc enzyme list, placed on PMN pathways by enzyme name (computationally predicted pathway/genome database)

Steps:
1. protoheme + (2E,6E)-farnesyl diphosphate + H2O => ferroheme o + diphosphate (EC 2.5.1.141; HEMEOSYN-RXN)
   enzyme: heme o biosynthesis, encoded by Bo4g023820, Bo4g195040
2. ferroheme o + H2O + an oxidized electron carrier => ferroheme i + a reduced two electron carrier (RXN-18428)
   enzyme: heme a synthase, encoded by Bo08871s010, Bo9g123360, Bo9g123420
3. ferroheme i + H2O + an oxidized electron carrier => hydroxyferroheme i + a reduced two electron carrier (RXN-18430)
   enzyme: heme a synthase, encoded by Bo08871s010, Bo9g123360, Bo9g123420
4. hydroxyferroheme i => ferroheme a + H2O (RXN-18431; spontaneous)

Genes (5): Bo4g023820, Bo4g195040, Bo08871s010, Bo9g123360, Bo9g123420

Identifier: PWY-7856
Pathway class: Heme Biosynthesis
Linked pathways: protoheme -> heme b biosynthesis II (oxygen-independent) -> heme b biosynthesis I (aerobic)
Evidence in the reference record: experimental
